Protein-protein interactions at synapses

Organism: Caenorhabditis elegans
Source: Reactome R-CEL-6794362

Inferred computationally, by protein orthology, from the curated human pathway; names of forms and residue numbers follow that pathway's proteins.

Evidence (PubMed): 17275284, 18923512, 16337696, 16337695, 17299456

Parent pathway: Neuronal System
Child pathways:
- Neurexins and neuroligins
- Receptor-type tyrosine-protein phosphatases
- Synaptic adhesion-like molecules

Members (sub-pathways included) (20): F35A5.8, dlg-1, dlgr-1, frm-1, frm-2, glit-1, glr-1, glr-2, glr-7, hlb-1, lin-2, nlg-1, nmr-1, nmr-2, nrx-1, ptp-3, ret-1, shn-1, syd-2, unc-89